One subsystem of KBase model GCF_000186985.1, a genome-scale metabolic model of Mycoplasma haemofelis Ohio2: 15 reactions and 6 genes.
The model file names no subsystems; reactions are grouped by the subsystem or pathway that their identifiers have in BiGG, VMH, KEGG or MetaCyc, so a group may be only a fragment of its pathway.

1. D-glucosamine transport via PEP:Pyr PTS
   Phosphoenolpyruvate [cytosol] + GLUM [extracellular space] <-> Pyruvate [cytosol] + D-Glucosamine phosphate [cytosol]
   Genes: MHF_RS00490 and MHF_RS07860

2. D-fructose transport via PEP:Pyr PTS
   Phosphoenolpyruvate [cytosol] + D-Fructose [extracellular space] <-> Pyruvate [cytosol] + D-fructose-1-phosphate [cytosol]
   Genes: MHF_RS00490 and MHF_RS07860

3. mannitol transport via PEP:Pyr PTS
   Phosphoenolpyruvate [cytosol] + D-Mannitol [extracellular space] <-> Pyruvate [cytosol] + D-mannitol-1-phosphate [cytosol]
   Genes: MHF_RS00490 and MHF_RS07860

4. maltose transport via PEP:Pyr PTS
   Phosphoenolpyruvate [cytosol] + Maltose [extracellular space] <-> Pyruvate [cytosol] + maltose-6-phosphate [cytosol]
   Genes: MHF_RS00490 and MHF_RS07860

5. sucrose transport via PEP:Pyr PTS
   Phosphoenolpyruvate [cytosol] + Sucrose [extracellular space] <-> Pyruvate [cytosol] + 6-Phosphosucrose [cytosol]
   Genes: MHF_RS00490 and MHF_RS07860

6. Galactitol transport via PEP:Pyr PTS
   Phosphoenolpyruvate [cytosol] + Dulcose [extracellular space] <-> Pyruvate [cytosol] + Galactitol 1-phosphate [cytosol]
   Genes: MHF_RS00490 and MHF_RS07860

7. N-Acetyl-D-glucosamine transport via PEP:Pyr PTS
   Phosphoenolpyruvate [cytosol] + N-Acetyl-D-glucosamine [extracellular space] <-> Pyruvate [cytosol] + N-Acetyl-D-glucosamine 6-phosphate [cytosol]
   Genes: MHF_RS00490 and MHF_RS07860

8. arbutin transport via PEP:Pyr PTS
   Phosphoenolpyruvate [cytosol] + Ursin [extracellular space] <-> Pyruvate [cytosol] + Arbutin-6P [cytosol]
   Genes: MHF_RS00490 and MHF_RS07860

9. D-sorbitol transport via PEP:Pyr PTS
   Phosphoenolpyruvate [cytosol] + Sorbitol [extracellular space] <-> Pyruvate [cytosol] + Sorbitol 6-phosphate [cytosol]
   Genes: MHF_RS00490 and MHF_RS07860

10. D-mannose transport via PEP:Pyr PTS
   Phosphoenolpyruvate [cytosol] + D-Mannose [extracellular space] <-> Pyruvate [cytosol] + D-mannose-6-phosphate [cytosol]
   Genes: MHF_RS00490 and MHF_RS07860

11. D-glucose transport via PEP:Pyr PTS
   D-Glucose [extracellular space] + Phosphoenolpyruvate [cytosol] <-> Pyruvate [cytosol] + D-glucose-6-phosphate [cytosol]
   Genes: MHF_RS05895 or (MHF_RS05895 and MHF_RS00490 and MHF_RS07860)

12. trehalose transport via PEP:Pyr PTS
   Phosphoenolpyruvate [cytosol] + TRHL [extracellular space] <-> Pyruvate [cytosol] + Trehalose 6-phosphate [cytosol]
   Genes: MHF_RS00490 and MHF_RS07860

13. spermidine transport via ABC system, EC 3.6.3.31
   H2O [cytosol] + ATP [cytosol] + Spermidine [extracellular space] -> ADP [cytosol] + Phosphate [cytosol] + H+ [cytosol] + Spermidine [cytosol]
   Genes: MHF_RS07780 and MHF_RS07775 and MHF_RS07785

14. putrescine transport via ABC system, EC 3.6.3.31
   H2O [cytosol] + ATP [cytosol] + Putrescine [extracellular space] -> ADP [cytosol] + Phosphate [cytosol] + H+ [cytosol] + Putrescine [cytosol]
   Genes: MHF_RS07780 and MHF_RS07775 and MHF_RS07785

15. manganese transport in via proton symport, EC 2.A.55.-.-
   Mn2+ [extracellular space] + H+ [extracellular space] -> Mn2+ [cytosol] + H+ [cytosol]

Subsystem: Transport, Inner Membrane